# Riboflavin metabolism - Stutzerimonas stutzeri CCUG 29243
KEGG pathway psc00740
Organism: Stutzerimonas stutzeri CCUG 29243 (Prokaryotes > Bacteria > other Gammaproteobacteria > Stutzerimonas)
Genes are placed on KEGG's reference pathway by orthology. The organism may not use every step.
Class: Metabolism > Metabolism of cofactors and vitamins

[Riboflavin biosynthesis, plants and bacteria, GTP => riboflavin/FMN/FAD (module M00125, complete in this genome)]
1. GTP => 2,5-Diamino-6-(5-phospho-D-ribosylamino)pyrimidin-4(3H)-one. GTP + 4 H2O <=> Formate + 2,5-Diamino-6-(5-phospho-D-ribosylamino)pyrimidin-4(3H)-one + 2 Orthophosphate (R00425, EC 3.5.4.25). Catalysed by GTP cyclohydrolase II: ribA (A458_17615); 3,4-dihydroxy 2-butanone 4-phosphate synthase / GTP cyclohydrolase II: A458_17645.
2. 2,5-Diamino-6-(5-phospho-D-ribosylamino)pyrimidin-4(3H)-one => 5-Amino-6-(5'-phosphoribosylamino)uracil. 2,5-Diamino-6-(5-phospho-D-ribosylamino)pyrimidin-4(3H)-one + H2O <=> 5-Amino-6-(5'-phosphoribosylamino)uracil + Ammonia (R03459, EC 3.5.4.26). Catalysed by diaminohydroxyphosphoribosylaminopyrimidine deaminase / 5-amino-6-(5-phosphoribosylamino)uracil reductase: A458_17655.
3. 5-Amino-6-(5'-phosphoribosylamino)uracil => 5-Amino-6-(5'-phospho-D-ribitylamino)uracil. 5-Amino-6-(5'-phospho-D-ribitylamino)uracil + NADP+ <=> 5-Amino-6-(5'-phosphoribosylamino)uracil + NADPH + H+ (R03458, EC 1.1.1.193). Catalysed by diaminohydroxyphosphoribosylaminopyrimidine deaminase / 5-amino-6-(5-phosphoribosylamino)uracil reductase: A458_17655.
4. 5-Amino-6-(5'-phospho-D-ribitylamino)uracil => 5-Amino-6-(1-D-ribitylamino)uracil. 5-Amino-6-(5'-phospho-D-ribitylamino)uracil + H2O <=> 5-Amino-6-(1-D-ribitylamino)uracil + Orthophosphate (R07280, EC 3.1.3.104). Catalysed by FMN hydrolase / 5-amino-6-(5-phospho-D-ribitylamino)uracil phosphatase: A458_18855.
5. New starting compound: D-Ribulose 5-phosphate => L-3,4-Dihydroxybutan-2-one 4-phosphate. D-Ribulose 5-phosphate <=> L-3,4-Dihydroxybutan-2-one 4-phosphate + Formate (R07281, EC 4.1.99.12). Catalysed by 3,4-dihydroxy 2-butanone 4-phosphate synthase / GTP cyclohydrolase II: A458_17645.
6. 5-Amino-6-(1-D-ribitylamino)uracil + L-3,4-Dihydroxybutan-2-one 4-phosphate => 6,7-Dimethyl-8-(D-ribityl)lumazine. 5-Amino-6-(1-D-ribitylamino)uracil + L-3,4-Dihydroxybutan-2-one 4-phosphate <=> 6,7-Dimethyl-8-(D-ribityl)lumazine + 2 H2O + Orthophosphate (R04457, EC 2.5.1.78). Catalysed by 6,7-dimethyl-8-ribityllumazine synthase: ribH (A458_17640).
7. 6,7-Dimethyl-8-(D-ribityl)lumazine => Riboflavin. 2 6,7-Dimethyl-8-(D-ribityl)lumazine <=> Riboflavin + 5-Amino-6-(1-D-ribitylamino)uracil (R00066, EC 2.5.1.9). Catalysed by riboflavin synthase: A458_17650.
8. Riboflavin => FMN. ATP + Riboflavin <=> ADP + FMN (R00549, EC 2.7.1.26). Catalysed by riboflavin kinase / FMN adenylyltransferase: A458_16945.
9. FMN => FAD. ATP + FMN <=> Diphosphate + FAD (R00161, EC 2.7.7.2). Catalysed by riboflavin kinase / FMN adenylyltransferase: A458_16945.

[Further reactions]
FMN => Riboflavin. FMN + H2O <=> Riboflavin + Orthophosphate (R00548, EC 3.1.3.102). Catalysed by FMN hydrolase / 5-amino-6-(5-phospho-D-ribitylamino)uracil phosphatase: A458_18855.
Reduced FMN => Dimethylbenzimidazole. Reduced FMN + Oxygen <=> Dimethylbenzimidazole + D-Erythrose 4-phosphate + H2O (R09083, EC 1.13.11.79). Catalysed by 5,6-dimethylbenzimidazole synthase: A458_07185.
Dimethylallyl phosphate + Reduced FMN => Prenylated FMNH2. Dimethylallyl phosphate + Reduced FMN <=> Prenylated FMNH2 + Orthophosphate (R11225, EC 2.5.1.129). Catalysed by flavin prenyltransferase: A458_03065.
Dimethylallyl diphosphate => Dimethylallyl phosphate. Dimethylallyl diphosphate + H2O <=> Dimethylallyl phosphate + Orthophosphate (R12896, EC 3.6.1.-). Catalysed by ADP-ribose diphosphatase: nudF (A458_02435).

[Modules complete in this genome]
Riboflavin biosynthesis, plants and bacteria, GTP => riboflavin/FMN/FAD (M00125)
